Pathway: nicotinamide adenine dinucleotide metabolic pathway
Species: Pan paniscus
Database: Rat Genome Database Pathway Ontology annotations
Description: Those metabolic reactions involved in the synthesis and utilization of nicotinamide adenine dinucleotide (NAD). There are several routes leading to NAD biosynthesis from various sources. NAD, in addition to its well known role as a cofactor in redox reactions, also serves as a substrate for several classes of enzymes.
Identifier: PW:0002580
Synonyms: NAD metabolic pathway
Parent terms: is a metabolic pathway of cofactors, vitamins, nutrients
Child terms with annotated genes: nicotinamide adenine dinucleotide biosynthetic pathway (9); nicotinamide adenine nucleotide utilization pathway (33)
Evidence codes: ISO sequence orthology

Genes annotated directly (17):
- GOT1 (glutamic-oxaloacetic transaminase 1): ISO PMID:16368075
- NNT (nicotinamide nucleotide transhydrogenase): ISO PMID:20007326
- GOT2 (glutamic-oxaloacetic transaminase 2): ISO from SMPDB; ISO PMID:16368075
- NADK2 (NAD kinase 2, mitochondrial): ISO PMID:25641397
- GAPDH (glyceraldehyde-3-phosphate dehydrogenase): ISO from SMPDB
- NADK (NAD kinase): ISO PMID:25641397
- SLC5A8 (solute carrier family 5 member 8): ISO PMID:25837229
- SLC36A4 (solute carrier family 36 member 4): ISO PMID:25837229
- SLC25A13 (solute carrier family 25 member 13): ISO PMID:16368075
- MDH2 (malate dehydrogenase 2): ISO from SMPDB; ISO PMID:16368075
- GPD1 (glycerol-3-phosphate dehydrogenase 1): ISO from SMPDB; ISO PMID:16368075
- SLC1A3 (solute carrier family 1 member 3): ISO PMID:16368075
- MDH1 (malate dehydrogenase 1): ISO PMID:16368075
- GPD2 (glycerol-3-phosphate dehydrogenase 2): ISO from SMPDB; ISO PMID:16368075
- SLC7A5 (solute carrier family 7 member 5): ISO PMID:25837229
- SLC25A11 (solute carrier family 25 member 11): ISO from SMPDB
- SLC25A12 (solute carrier family 25 member 12): ISO from SMPDB; ISO PMID:16368075

Further genes annotated to more specific terms (42):
APLF, BST1, CD38, CHFR, MACROD1, MACROD2, NADSYN1, NAMPT, NAPRT, NMNAT1, NMNAT2, NMNAT3, NMRK1, NMRK2, OARD1, PARG, PARP1, PARP10, PARP11, PARP12, PARP14, PARP15, PARP16, PARP2, PARP3,
PARP4, PARP6, PARP8, PARP9, QPRT, RNF146, SIRT1, SIRT2, SIRT3, SIRT4, SIRT5, SIRT6, SIRT7, TIPARP, TNKS, TNKS2, ZC3HAV1
